Organism: Acinetobacter puyangensis. Proteins placed by automatic annotation (unreviewed entries).

Other members. Genes: SAMN05421731_105295 (A0A240ECV3)

Pathway: nitrate reduction (assimilation) (nitrogen metabolism) in Acinetobacter puyangensis.
